# Protein homeostasis > ubiquitin-proteasome system > ubiquitin-fold protein conjugation > SUMO conjugation (sumoylation) > SUMO chain-forming-ligase E4 enzyme (PIAL)

Organism: Carpinus fangiana
Source: MapMan bin assignment (PLAZA 5.0)

Genes assigned to this bin (3):
- Cfa003868
- Cfa012251
- Cfa024495

Identifier: 19.2.2.2.5
Parent bin: Protein homeostasis > ubiquitin-proteasome system > ubiquitin-fold protein conjugation > SUMO conjugation (sumoylation)
